AGORA2 Afipia birgiae 34632, a genome-scale metabolic model of Afipia birgiae 34632: subsystems with one or two reactions

Polycyclic aromatic hydrocarbon degradation
1. Salicylate hydroxylase (EC 1.14.13.1) (1H2NPTH)
   1-Hydroxy-2-naphthoate + 2 H+ + NADH + O2 => 1,2-Naphthalenediol + CO2 + H2O + NAD+  (cytosol)
   Genes: g.25402.CDS.133 or g.25402.CDS.1724
2. salicylate,NADH:oxygen oxidoreductase (1-hydroxylating, decarboxylating) (SALCACD), EC 1.14.13.1
   H+ + NADH + O2 + Salicylic acid, o-Hydroxybenzoic acid => Catechol + CO2 + H2O + NAD+  (cytosol)
   Genes: g.25402.CDS.133 or g.25402.CDS.1724

Ascorbate and aldarate metabolism
1. 2-Dehydro-3-deoxy-L-arabinonate hydro-lyase (2DDPENTHL), EC 4.2.1.43
   2-Dehydro-3-deoxy-L-pentonate => 2,5-Dioxopentanoate + H2O  (cytosol)
   Genes: g.25402.CDS.1964
2. galactarate dehydratase (GALCTD), EC 4.2.1.42
   D-Galactarate => 5-Dehydro-4-deoxy-D-glucarate + H2O  (cytosol)
   Genes: g.25402.CDS.1109

Nucleotide salvage pathway
1. Adenine Phosphoribosyltransferase (ADPT), EC 2.4.2.7, 2.4.2.8
   Adenine + 5-Phospho-alpha-D-ribose 1-diphosphate => AMP + Diphosphate  (cytosol)
   Genes: g.25402.CDS.3600
2. Guanine Phosphoribosyltransferase (GUAPRT), EC 2.4.2.22, 2.4.2.7, 2.4.2.8
   Guanine + 5-Phospho-alpha-D-ribose 1-diphosphate => GMP + Diphosphate  (cytosol)
   Genes: g.25402.CDS.1654

Methane metabolism
1. formaldehyde dehydrogenase (FALDH2), EC 1.1.1, 1.1.1.284
   hydroxymethylglutathione + NAD+ <=> S-formylglutathionate(1-) + H+ + NADH  (cytosol)
   Genes: g.25402.CDS.1234
2. S-(hydroxymethyl)glutathione:NADP+ oxidoreductase (SHMGTyOX), EC 1.1.1.284
   S-(hydroxymethyl)glutathione(1-) + NADP+ <=> S-formylglutathionate(1-) + H+ + NADPH  (cytosol)
   Genes: g.25402.CDS.1234

Nucleotide sugar metabolism
1. Glucose-1-Phosphate Thymidylyltransferase (G1PTT), EC 2.7.7.24
   dTTP + D-Glucose 1-phosphate + H+ => dTDP-glucose(2-) + Diphosphate  (cytosol)
   Genes: g.25402.CDS.1338
2. DTDPglucose 4, 6-Dehydratase (TDPGDH), EC 4.2.1.46
   dTDP-glucose(2-) => dTDP-4-dehydro-6-deoxy-alpha-D-glucose(2-) + H2O  (cytosol)
   Genes: g.25402.CDS.1109

tRNA Charging
1. Glutamyl-tRNA synthetase (GLUTRS), EC 6.1.1.17
   ATP + L-glutamate + tRNA (Glu) => AMP + L-Glutamyl-tRNA(Glu) + Diphosphate  (cytosol)
   Genes: g.25402.CDS.1584

Tetrahydrobiopterin metabolism
1. GTP Cyclohydrolase I (GTPCI), EC 3.5.4.16
   GTP + H2O => 7,8-dihydroneopterin 3-triphosphate(4-) + Formate + H+  (cytosol)
   Genes: 1197906.5.1291_1.peg or 1197906.5.973_1.peg
2. Tetrahydrobiopterin-4A-Carbinolamine Dehydratase (THBPT4ACAMDASE)
   4a-hydroxytetrahydrobiopterin => 6,7-dihydrobiopterin + H2O  (cytosol)
   Genes: g.25402.CDS.4144

Miscellaneous
1. Carboxylic Acid Dissociation (H2CO3D), EC 4.2.1.1
   CO2 + H2O <=> H+ + Bicarbonate  (cytosol)
   Genes: g.25402.CDS.4401 or g.25402.CDS.4995
2. Peroxidase (Multiple Substrates) (PRDX), EC 1.11.1.21, 1.11.1.6, 1.11.1.7
   Hydrogen peroxide + methanol => formaldehyde + 2 H2O  (cytosol)
   Genes: g.25402.CDS.4422 or (g.25402.CDS.4015 or g.25402.CDS.4422 or g.25402.CDS.4239 or g.25402.CDS.4189)

Squalene and cholesterol synthesis
1. Hydroxymethylglutaryl CoA reductase (ir) (HMGCOARxi), EC 1.1.1.88
   2 H+ + Hydroxymethylglutaryl-CoA + 2 NADH => CoA + (R)-mevalonate + 2 NAD+  (cytosol)
   Genes: g.25402.CDS.2875
2. Mevalonate Kinase (ATP) Cytosol (MEVK1c)
   ATP + (R)-mevalonate => (R)-5-phosphonatomevalonate(3-) + ADP + H+  (cytosol)
   Genes: g.25402.CDS.3784

Biosynthesis of siderophore group nonribosomal peptides
1. isochorismatase (ICHORT), EC 3.3.2.1
   H2O + Isochorismate => 2,3-Dihydro-2,3-dihydroxybenzoate + Pyruvate  (cytosol)
   Genes: g.25402.CDS.776

Oxidative phosphorylation
1. Inorganic Diphosphatase (PPA), EC 3.6.1.1
   H2O + Diphosphate => H+ + 2 phosphate  (cytosol)
   Genes: g.25402.CDS.4442

Vitamin A metabolism
1. Retinol Dehydrogenase (All-Trans) (RDH1), EC 1.1.1.1, 1.1.1.105
   NAD+ + All-trans-Retinol <=> H+ + NADH + All-trans-Retinal  (cytosol)
   Genes: g.25402.CDS.3683 or g.25402.CDS.2992 or g.25402.CDS.483 or g.25402.CDS.2244 or g.25402.CDS.2826

Bile acid synthesis
1. Palmitoyl Coenzyme A Hydrolase (RE1834C)
   choloyl-CoA(4-) + H2O => Cholate + CoA + H+  (cytosol)
   Genes: g.25402.CDS.2747
2. Alcohol Dehydrogenase Bile Acid Biosynthesis (r0739)
   NAD+ + 5beta-cholestane-3alpha,7alpha,26-triol <=> H+ + NADH + 3alpha,7alpha-dihydroxy-5beta-cholestan-26-al  (cytosol)
   Genes: g.25402.CDS.2826 or g.25402.CDS.483 or g.25402.CDS.2244 or g.25402.CDS.2992 or g.25402.CDS.3683

Selenoamino acid metabolism
1. Se-Adenosylselenohomocysteine Hydrolase (SEAHCYSHYD), EC 3.3.1.1
   H2O + Se-Adenosylselenohomocysteine => Adenosine + Selenohomocysteine  (cytosol)
   Genes: g.25402.CDS.776

ROS detoxification
1. Superoxide Dismutase (SPODM), EC 1.15.1.1
   2 H+ + 2 superoxide => Hydrogen peroxide + O2  (cytosol)
   Genes: g.25402.CDS.4866 or (g.25402.CDS.4321 or g.25402.CDS.3071 or g.25402.CDS.3011) or g.25402.CDS.3011
2. Hydrogen-Peroxide:Hydrogen-Peroxide Oxidoreductase Ec:1.11.1.6 (r0010)
   2 Hydrogen peroxide => 2 H2O + O2  (cytosol)
   Genes: g.25402.CDS.4422 or g.25402.CDS.4422

Plant polysaccharide degradation
1. sucrose hydrolyzing enzyme (SUCR), EC 3.2.1.26
   H2O + Sucrose => D-Fructose + D-glucose  (cytosol)

Others
1. Peptide-methionine thioredoxin-disulfide S-oxidoreductase (TRDOXOX)
   H2O + Peptide-L-methionine + Oxidized thioredoxin <=> Peptide-L-methionine (R)-S-oxide + Reduced thioredoxin  (cytosol)
   Genes: g.25402.CDS.1413 or g.25402.CDS.818

CoA catabolism
1. ATP:Pantothenate 4-Phosphotransferase (r0679), EC 2.7.1.33
   N-[(R)-pantothenoyl]-L-cysteinate + ATP <=> N-((R)-4-Phosphopantothenoyl)-L-cysteine + ADP + H+  (cytosol)
   Genes: g.25402.CDS.4091